Ribosome 30S subunit in Gottschalkia acidurici 9a

Genome GCF_000299355.1 (Tissierellia); 21 of 21 orthologous groups present.

- RpsA, Ribosomal protein S1 (COG0539): CURI_RS07225 (WP_014967583.1, 660 aa)
- RpsB, Ribosomal protein S2 (COG0052): CURI_RS07860 (WP_014967715.1, 232 aa)
- RpsC, Ribosomal protein S3 (COG0092): CURI_RS11295 (WP_014968396.1, 224 aa)
- RpsD, Ribosomal protein S4 or related protein (COG0522): CURI_RS01875 (WP_041701374.1, 196 aa), CURI_RS11185 (WP_014968375.1, 208 aa)
- RpsE, Ribosomal protein S5 (COG0098): CURI_RS11240 (WP_014968385.1, 168 aa)
- RpsF, Ribosomal protein S6 (COG0360): CURI_RS14295 (WP_014968980.1, 95 aa)
- RpsG, Ribosomal protein S7 (COG0049): CURI_RS11345 (WP_041701801.1, 156 aa)
- RpsH, Ribosomal protein S8 (COG0096): CURI_RS11255 (WP_014968388.1, 132 aa)
- RpsI, Ribosomal protein S9 (COG0103): CURI_RS11145 (WP_014968367.1, 130 aa)
- RpsJ, Ribosomal protein S10 (COG0051): CURI_RS11330 (WP_014968403.1, 103 aa)
- RpsK, Ribosomal protein S11 (COG0100): CURI_RS11190 (WP_014968376.1, 131 aa)
- RpsL, Ribosomal protein S12 (COG0048): CURI_RS11350 (WP_014968407.1, 139 aa)
- RpsM, Ribosomal protein S13 (COG0099): CURI_RS11195 (WP_014968377.1, 122 aa)
- RpsN, Ribosomal protein S14 (COG0199): CURI_RS11260 (WP_014968389.1, 61 aa)
- RpsO, Ribosomal protein S15P/S13E (COG0184): CURI_RS07760 (WP_014967696.1, 89 aa)
- RpsP, Ribosomal protein S16 (COG0228): CURI_RS08125 (WP_014967767.1, 99 aa)
- RpsQ, Ribosomal protein S17 (COG0186): CURI_RS11280 (WP_014968393.1, 84 aa)
- RpsR, Ribosomal protein S18 (COG0238): CURI_RS14285 (WP_014968978.1, 77 aa)
- RpsS, Ribosomal protein S19 (COG0185): CURI_RS11305 (WP_014968398.1, 94 aa)
- RpsT, Ribosomal protein S20 (COG0268): CURI_RS09195 (WP_014967979.1, 87 aa)
- RpsU, Ribosomal protein S21 (COG0828): CURI_RS09110 (WP_041701729.1, 60 aa)
